Biotin metabolism in unclassified Bacteroidales (metagenomic species pangenome msp_0991)
Subsystem of Gut microbiome atlas model msp_0991, a genome-scale metabolic model of unclassified Bacteroidales (metagenomic species pangenome msp_0991). It holds 3 reactions.
The model file names no subsystems; reactions are grouped by the subsystem or pathway that their identifiers have in BiGG, VMH, KEGG or MetaCyc, so a group may be only a fragment of its pathway.

1. Biotin:CoA ligase (AMP-forming) (rxn00792), EC 6.2.1.11, 6.3.4.9, 6.3.4.10, 6.3.4.11, 6.3.4.15
   PPi + Biotinyl-5-AMP -> ATP + H+ + BIOT  (cytosol)

2. 6-Carboxyhexanoyl-CoA:L-alanine C-carboxyhexanoyltransferase (rxn02297), EC 2.3.1.47
   L-Alanine + H+ + Pimeloyl-CoA -> CoA + CO2 + 8-Amino-7-oxononanoate  (cytosol)

3. Biotinyl-5'-AMP:apo-[carboxylase] ligase (AMP-forming) (rxn06864), EC 6.3.4.9, 6.3.4.10, 6.3.4.11, 6.3.4.15
   Biotinyl-5-AMP + Apo-[carboxylase] -> AMP + Holo-[carboxylase]  (cytosol)